# Tyrosine Biosynthesis (PW299617)

Organism: Kingella oralis ATCC 51147
Category: Metabolic
Propagated by homology from PW000806

## Description
Tyrosine is one of the amino acid used in protein synthesis. The tyrosine biosynthesis pathways is connected with the chorismate biosynthesis pathway. Chorismate biosynthesis produce the chorismate, which can further be converted to prephenate by T-protein. Combined with cofactor, NAD, prephenate has been further converted to 4-Hydroxyphenylpyruvic acid by T-protein with generated NADH and carbon dioxide. Tyrosine aminotransferase catalyzes 4-Hydroxyphenylpyruvic acid to tyrosine, and also converts glutamic acid to oxoglutaric acid. Tyrosine will be further catalyzed into various molecules such as 2-iminoacetate, p-Cresol, 5'Deoxyadenosine and L-Methionine; or it will be exported from cell via the lysine exporter.

## Reactions among these elements
1. Chorismate => Prephenate; catalyst: chorismate mutase

## Proteins
chorismate mutase; Aminotransferase

## Genes in the diagram
GCWU000324_03173

## Compounds and other labels in the diagram
2-iminoacetate; 4-Hydroxyphenylpyruvic acid; 5'-Deoxyadenosine; Carbon dioxide; Chorismate; Hydrogen Ion; L-Glutamic acid; L-Methionine; L-Tyrosine; NAD; NADH; NADP; NADPH; O-Phosphotyrosine; Oxoglutaric acid; p-Cresol; Phosphate; Prephenate; Protein; S-Adenosylmethionine; Water